urea degradation II

Organism: Olea europaea var. sylvestris
Source: Oeuropaea_sylvestrisCyc enzyme list, placed on PMN pathways by enzyme name (computationally predicted pathway/genome database)

Steps:
1. 2 H+ + urea + H2O => 2 ammonium + CO2 (EC 3.5.1.5; UREASE-RXN)
   enzyme: urease, encoded by Oeu019045.1

Genes (1): Oeu019045.1

Identifier: PWY-5704
Pathway class: Urea Degradation
Evidence in the reference record: computational

Summary (from the reference record of this pathway):
Many organisms possess enzymes for the transformation of urea into ammonia and CO2. and urea carboxylase, respectively. urease catalyzes the ATP independent cleavage of the amide bonds of urea, forming ammonia and CO2 in a single step. Ureases have been described in plants, fungi, and bacteria, and have been extensively characterized. This enzyme is nickel dependent, and a number of accessory proteins are necessary for formation of the active enzyme [PMID 12896998, 17205208]. The enzyme is particularly important for the human pathogen Helicobacter pylori, which uses ammonia production by urease for raising the pH in its microenvironment, as well as for controlling the pH homeostasis within the cell [PMID 17464061]. In that organism, urease accounts for 10–15% of the total protein content of the cell [PMID 9155571]. The other route of urea conversion, catalyzed by urea carboxylase, has been reported for yeast, algae [PMID 5679987, 4556303, 6753831] and some bacteria [PMID 15090492]. It is described in urea degradation I.
